Two-component system - Roseinatronobacter bogoriensis subsp. barguzinensis
KEGG pathway rbg02020
Organism: Roseinatronobacter bogoriensis subsp. barguzinensis (Prokaryotes > Bacteria > Alphaproteobacteria > Roseinatronobacter)
Projected from a reference pathway through KEGG orthologs, so not all of it need apply to this organism.
Class: Environmental Information Processing > Signal transduction

Interactions and regulation (reference wiring, genes placed by orthology)
Orthophosphate is linked to BG454_15425 [phoR] (relation type not given).
BG454_15425 [phoR] activates phoB/BG454_17130 [phoB]/BG454_09055 [phoB] by phosphorylation.
Potassium cation is linked to BG454_13910 [envZ] (relation type not given).
BG454_13910 [envZ] activates BG454_02690 [ompR] by phosphorylation.
BG454_11640 [glnD] activates BG454_14655 [glnB].
BG454_14655 [glnB] activates BG454_13205 [glnL].
BG454_13205 [glnL] activates BG454_13200 [glnG] by phosphorylation.
BG454_13200 [glnG] induces expression of glnA group (glnA, BG454_05570 [glnA], BG454_14730 [glnA], BG454_14740 [glnA]).
Nitrogen is linked to BG454_13205 [glnL] and BG454_13195 [ntrY] (relation type not given).
BG454_13195 [ntrY] activates BG454_13190 [ntrX] by phosphorylation.
Succinate/(S)-Malate/L-Aspartate is linked to BG454_16430 [dctB]/BG454_09765 [dctB] (relation type not given).
BG454_16430 [dctB]/BG454_09765 [dctB] activates BG454_16425 [dctD] by phosphorylation.
BG454_08485 [chvG] activates BG454_08480 [chvI] by phosphorylation.
The complex of BG454_07220 [cheA] + BG454_07185 [mcp]/BG454_07190 [mcp]/BG454_08095 [mcp] + BG454_07225 [cheW] activates BG454_07215 [cheY]/BG454_07235 [cheY] and BG454_07205 [cheB] by phosphorylation.
BG454_07205 [cheB] inhibits BG454_07185 [mcp]/BG454_07190 [mcp]/BG454_08095 [mcp] by demethylation.
BG454_07230 [cheR] activates BG454_07185 [mcp]/BG454_07190 [mcp]/BG454_08095 [mcp] by methylation.
BG454_08810 [cckA] activates BG454_13950 [chpT] by phosphorylation.
BG454_13950 [chpT] activates BG454_10985 [ctrA] by phosphorylation.
BG454_17355 [pleD] is linked to 3',5'-Cyclic diGMP (relation type not given).
BG454_03150 [regB] activates BG454_03160 [regA] by phosphorylation.
BG454_03160 [regA] induces expression of BG454_03070 [pufM] group (BG454_03070 [pufM], BG454_03065 [pufL], BG454_03060 [pufA], BG454_03055 [pufB]), puhA, BG454_16160 [CYC] group (BG454_16160 [CYC], BG454_17230 [CYC], BG454_17435 [CYC], BG454_08985 [CYC], BG454_05015 [CYC], BG454_02855 [CYC]), petA, BG454_03130 [CYTB], BG454_03125 [CYC1], ccoN, ccoO, BG454_04330 [ccoQ] and ccoP.

Genes
BG454_15425: two-component sensor histidine kinase [K07636; EC 2.7.13.3]
phoB (BG454_15435): phosphate regulon transcriptional regulatory protein PhoB [K07657]
BG454_17130: DNA-binding response regulator [K07657]
BG454_09055: DNA-binding response regulator [K07657]
BG454_15405: phosphate-binding protein [K02040]
BG454_13910: two-component sensor histidine kinase [K07638; EC 2.7.13.3]
BG454_02690: DNA-binding response regulator [K07659]
BG454_08650: serine protease [K04771; EC 3.4.21.107]
BG454_08185: flagellin [K02406]
motA (BG454_13900): flagellar motor stator protein MotA [K02556]
BG454_16625: C4-dicarboxylate ABC transporter permease [K07793]
BG454_00265: hypothetical protein [K07793]
BG454_00615: hypothetical protein [K07793]
BG454_05450: hypothetical protein [K07793]
BG454_18465: transporter [K07793]
BG454_14925: Tricarboxylate transporter family protein [K07793]
BG454_02455: C4-dicarboxylate ABC transporter permease [K07793]
BG454_04855: hypothetical protein [K07793]
BG454_00545: hypothetical protein [K07793]
BG454_00270: tripartite tricarboxylate transporter TctB family protein [K07794]
BG454_18460: tripartite tricarboxylate transporter TctB family protein [K07794]
BG454_05455: hypothetical protein [K07794]
BG454_16630: tripartite tricarboxylate transporter TctB family protein [K07794]
BG454_00550: tripartite tricarboxylate transporter TctB family protein [K07794]
BG454_18470: tripartite tricarboxylate transporter substrate binding protein [K07795]
BG454_02450: tripartite tricarboxylate transporter substrate binding protein [K07795]
BG454_04850: hypothetical protein [K07795]
BG454_16635: tripartite tricarboxylate transporter substrate binding protein [K07795]
BG454_05460: tripartite tricarboxylate transporter substrate binding protein [K07795]
BG454_13920: heme A synthase [K02259; EC 1.17.99.9]
BG454_00005: chromosomal replication initiator protein DnaA [K02313]
BG454_08485: histidine kinase [K14980; EC 2.7.13.3]
BG454_08480: DNA-binding response regulator [K14981]
BG454_00375: nitrate reductase subunit alpha [K00370; EC 1.7.5.1, 1.7.99.-]
narH (BG454_00370): nitrate reductase subunit beta [K00371; EC 1.7.5.1, 1.7.99.-]
narI (BG454_00360): respiratory nitrate reductase subunit gamma [K00374; EC 1.7.5.1, 1.7.99.-]
narJ (BG454_00365): nitrate reductase molybdenum cofactor assembly chaperone [K00373]
BG454_16660: succinate dehydrogenase/fumarate reductase flavoprotein subunit [K00244; EC 1.3.5.1]
BG454_16645: succinate dehydrogenase/fumarate reductase iron-sulfur subunit [K00245; EC 1.3.5.1]
BG454_16650: succinate dehydrogenase [K00246]
sdhC (BG454_16655): succinate dehydrogenase, cytochrome b556 subunit [K00247]
BG454_03285: fatty acid desaturase [K10255; EC 1.14.19.23, 1.14.19.45]
BG454_00795: SCPU domain-containing protein [K27078]
BG454_00810: spore coat protein U [K27078]
BG454_00805: molecular chaperone [K07346]
BG454_00800: fimbrial biogenesis outer membrane usher protein [K07347]
BG454_17885: Flp family type IVb pilin [K02651]
cpaB (BG454_17890): Flp pilus assembly protein CpaB [K02279]
cpaB (BG454_14140): Flp pilus assembly protein CpaB [K02279]
BG454_14145: general secretion pathway protein [K02280]
BG454_17895: CtpF protein [K02282]
BG454_14155: pilus assembly protein CpaE [K02282]
BG454_17900: CpaF family protein [K02283; EC 7.4.2.8]
BG454_14160: CpaF family protein [K02283; EC 7.4.2.8]
BG454_17905: pilus assembly protein [K12510]
BG454_14165: pilus assembly protein TadB [K12510]
BG454_17910: type II secretion system protein [K12511]
BG454_14170: pilus assembly protein TadC [K12511]
BG454_11640: [protein-PII] uridylyltransferase [K00990; EC 2.7.7.59]
BG454_14655: transcriptional regulator [K04751]
BG454_13205: PAS domain-containing sensor histidine kinase [K07708; EC 2.7.13.3]
BG454_13200: nitrogen regulation protein NR(I) [K07712]
BG454_05570: glutamine synthetase [K01915; EC 6.3.1.2]
glnA (BG454_14660): type I glutamate--ammonia ligase [K01915; EC 6.3.1.2]
BG454_14730: glutamine synthetase [K01915; EC 6.3.1.2]
BG454_14740: glutamine synthetase [K01915; EC 6.3.1.2]
BG454_13195: PAS domain-containing sensor histidine kinase [K13598; EC 2.7.13.3]
BG454_13190: sigma-54-dependent Fis family transcriptional regulator [K13599]
BG454_16030: acetyl-CoA acetyltransferase [K00626; EC 2.3.1.9]
BG454_16335: acetyl-CoA C-acyltransferase [K00626; EC 2.3.1.9]
BG454_08615: acetyl-CoA C-acyltransferase [K00626; EC 2.3.1.9]
BG454_17670: acetyl-CoA C-acetyltransferase [K00626; EC 2.3.1.9]
BG454_14570: acetyl-CoA acetyltransferase [K00626; EC 2.3.1.9]
BG454_11175: acetyl-CoA C-acyltransferase [K00626; EC 2.3.1.9]
BG454_16430: two-component sensor histidine kinase [K10125; EC 2.7.13.3]
BG454_09765: sensor histidine kinase [K10125; EC 2.7.13.3]
BG454_16425: sigma-54-dependent Fis family transcriptional regulator [K10126]
BG454_07230: chemotaxis protein [K00575; EC 2.1.1.80]
BG454_07185: hypothetical protein [K03406]
BG454_07190: methyl-accepting chemotaxis protein [K03406]
BG454_08095: methyl-accepting chemotaxis protein [K03406]
BG454_07225: chemotaxis protein CheW [K03408]
BG454_07220: chemotaxis protein CheA [K03407; EC 2.7.13.3]
BG454_07215: response regulator [K03413]
BG454_07235: response regulator [K03413]
BG454_07205: chemotaxis protein CheB [K03412; EC 3.1.1.61, 3.5.1.44]
BG454_17355: diguanylate cyclase response regulator [K02488; EC 2.7.7.65]
BG454_08810: hybrid sensor histidine kinase/response regulator [K13587; EC 2.7.13.3]
BG454_13950: histidine phosphotransferase [K13588]
BG454_10985: DNA-binding response regulator [K13584]
BG454_06925: TRAP transporter large permease [K11690]
BG454_17020: TRAP transporter large permease [K11690]
BG454_00685: TRAP transporter large permease [K11690]
BG454_15000: TRAP transporter large permease [K11690]
BG454_01975: TRAP transporter large permease [K11690]
BG454_16050: TRAP transporter large permease [K11690]
BG454_03150: sensor histidine kinase [K15011; EC 2.7.13.3]
BG454_03160: DNA-binding response regulator [K15012]
BG454_03070: photosynthetic reaction center subunit M [K08929]
BG454_03065: photosynthetic reaction center subunit L [K08928]
BG454_03060: light-harvesting protein [K08926]
BG454_03055: light-harvesting protein [K08927]
puhA (BG454_02890): photosynthetic reaction center subunit H [K13991]
petA (BG454_03135): ubiquinol-cytochrome c reductase iron-sulfur subunit [K00411; EC 7.1.1.8]
BG454_03130: cytochrome b [K00412]
BG454_03125: cytochrome c1 [K00413]
BG454_16160: cytochrome c family protein [K08738]
BG454_17230: hypothetical protein [K08738]
BG454_17435: cytochrome C [K08738]
BG454_08985: cytochrome C [K08738]
BG454_05015: cytochrome C [K08738]
BG454_02855: cytochrome C [K08738]
ccoN (BG454_04320): cytochrome-c oxidase, cbb3-type subunit I [K00404; EC 7.1.1.9]
ccoO (BG454_04325): cytochrome-c oxidase, cbb3-type subunit II [K00405]
BG454_04330: CcoQ/FixQ family Cbb3-type cytochrome c oxidase assembly chaperone [K00407]
ccoP (BG454_04335): cytochrome-c oxidase, cbb3-type subunit III [K00406]
BG454_13315: transporter [K12340]
BG454_17645: polysaccharide biosynthesis protein [K01991]
BG454_11260: sugar ABC transporter substrate-binding protein [K01991]
BG454_02645: low molecular weight phosphotyrosine protein phosphatase [K25307; EC 3.1.3.48]
BG454_06015: histidine kinase [K20976]
